Phylloquinone biosynthesis in Prochlorococcus marinus subsp. pastoris str. CCMP1986

Class: Cofactor biosynthesis. Proteins placed by automatic annotation (unreviewed entries).

Member: 1,4-dihydroxy-2-naphthoyl-CoA synthase (EC 4.1.3.36). Genes: menB (PMM0608, Q7V276)
  2-succinylbenzoyl-CoA + H(+) = 1,4-dihydroxy-2-naphthoyl-CoA + H2O [RHEA:26562]
Member: demethylphylloquinol methyltransferase (EC 2.1.1.329). Genes: menG (PMM0431, Q7V2P1)
  demethylphylloquinol + S-adenosyl-L-methionine = phylloquinol + S-adenosyl-L-homocysteine + H(+) [RHEA:40551]
Member: 2-carboxy-1,4-naphthoquinone phytyltransferase (EC 2.5.1.130). Genes: menA (PMM0176, Q7V3A6)
  2-carboxy-1,4-naphthoquinone + phytyl diphosphate + H(+) = demethylphylloquinone + CO2 + diphosphate [RHEA:47740]
